1,6-anhydro-N-acetylmuramate degradation in Prauserella shujinwangii

Class: Amino-sugar metabolism. Proteins placed by automatic annotation (unreviewed entries).

Member: anhydro-N-acetylmuramic acid kinase (EC 2.7.1.170). Genes: anmK (B0I33_104169, A0A2T0LWF2)
  1,6-anhydro-N-acetyl-beta-muramate + ATP + H2O = N-acetyl-D-muramate 6-phosphate + ADP + H(+) [RHEA:24952]
